Organism: Brachypteracias leptosomus. Proteins placed by automatic annotation (unreviewed entries).

Sub-pathway: betaine aldehyde from choline (cytochrome c reductase route)
Step 1 of 1: choline dehydrogenase (EC 1.1.99.1). Genes: Chdh (BRALEP_R11206, A0A7L2V9E6)
  choline + A = betaine aldehyde + AH2 [RHEA:17433]

Pathway: betaine biosynthesis via choline pathway (amine and polyamine biosynthesis) in Brachypteracias leptosomus.
